AGORA2 Pseudomonas aeruginosa MPAO1 P2: Alanine and aspartate metabolism
Organism: Pseudomonas aeruginosa MPAO1 P2
11 reactions and 31 genes.
Reactions are grouped by the subsystem they have in other AGORA2 strains.

reaction | equation | compartment | EC | gene rule | PMID
Alanine Racemase | L-alanine <-> D-alanine | cytoplasm | 5.1.1.1 | O1Q_RS41590 or O1Q_RS46330 or WP_003114362.1 | -
D-alanine--D-alanine ligase (EC 6.3.2.4) | 2 D-alanine + ATP -> ADP + D-Alanyl-D-alanine + H+ + phosphate | cytoplasm | 6.3.2.4 | - | -
D-Amino acid dehydrogenase | D-alanine + FAD + H2O -> FADH2 + Ammonium + Pyruvate | cytoplasm | 1.4.99.1 | O1Q_RS41600 or WP_003098274.1 | -
ala-L[c]:3-oxopropanoate aminotransferase | 2-methyl-3-oxopropanoate + L-alanine <-> (S)-3-aminoisobutyric acid + Pyruvate | cytoplasm | 2.6.1.18 | O1Q_RS51885 or O1Q_RS41645 or O1Q_RS58560 or O1Q_RS41530 or O1Q_RS46545 | -
N-Acetyl-L-Aspartate Amidohydrolase | N-acetyl-L-aspartate(2-) + H2O -> Acetate + L-aspartate | cytoplasm | 3.5.1.15 | WP_003112290.1 or O1Q_RS46390 | -
Argininosuccinate Synthase | L-aspartate + ATP + L-citrulline -> AMP + N(omega)-(L-Arginino)succinate + H+ + Diphosphate | cytoplasm | 6.3.4.5 | WP_003092065.1 or O1Q_RS32090 | -
Argininosuccinate Lyase | N(omega)-(L-Arginino)succinate <-> L-arginine + Fumarate | cytoplasm | 4.3.2.1 | O1Q_RS35160 or WP_003114030.1 | -
Asparagine Synthase (Glutamine-Hydrolysing) | L-aspartate + ATP + L-glutamine + H2O -> AMP + L-asparagine + L-glutamate + H+ + Diphosphate | cytoplasm | 6.3.5.4 | O1Q_RS49105 or O1Q_RS45415 or O1Q_RS58855 | -
L-Asparagine Amidohydrolase / Cyanoamino Acid Metabolism / Nitrogen Metabolism Ec:3.5.1.1 Ec:3.5.1.38 | L-asparagine + H2O -> L-aspartate + Ammonium | cytoplasm | 3.5.1.38 | O1Q_RS50795 or WP_003104093.1 | -
L-aspartase | L-aspartate -> Fumarate + Ammonium | cytoplasm | 4.3.1.1 | WP_003096822.1 or O1Q_RS54580 or O1Q_RS44350 | -
Aspartate Transaminase | 2-Oxoglutarate + L-aspartate <-> L-glutamate + Oxaloacetate | cytoplasm | 2.6.1.1 | O1Q_RS31095 or O1Q_RS55655 or WP_003104588.1 or O1Q_RS51350 or O1Q_RS48535 or O1Q_RS44340 or WP_031757173.1 | -